Protoporphyrin-IX biosynthesis in Pseudomonas fluvialis

Class: Porphyrin-containing compound metabolism. Proteins placed by automatic annotation (unreviewed entries).

Sub-pathway: 5-aminolevulinate from L-glutamyl-tRNA(Glu)
Step 1 of 2: glutamyl-tRNA reductase (EC 1.2.1.70). Genes: hemA (HNP49_003445, A0A7X0ET43)
  (S)-4-amino-5-oxopentanoate + tRNA(Glu) + NADP(+) = L-glutamyl-tRNA(Glu) + NADPH + H(+) [RHEA:12344]
Step 2 of 2: glutamate-1-semialdehyde 2,1-aminomutase (EC 5.4.3.8). Genes: hemL (HNP49_000265, A0A7X0ESQ7)
  (S)-4-amino-5-oxopentanoate = 5-aminolevulinate [RHEA:14265]

Sub-pathway: coproporphyrinogen-III from 5-aminolevulinate
Step 1 of 4: porphobilinogen synthase (EC 4.2.1.24). Genes: HNP49_002986 (A0A7X0BTW1)
  2 5-aminolevulinate = porphobilinogen + 2 H2O + H(+) [RHEA:24064]
Step 2 of 4: hydroxymethylbilane synthase (EC 2.5.1.61). Genes: hemC (HNP49_000623, A0A7X0EQV9)
  4 porphobilinogen + H2O = hydroxymethylbilane + 4 NH4(+) [RHEA:13185]
Step 3 of 4: uroporphyrinogen-III synthase (EC 4.2.1.75). Genes: HNP49_000622 (A0A7X0EQP1)
  hydroxymethylbilane = uroporphyrinogen III + H2O [RHEA:18965]
Step 4 of 4: uroporphyrinogen decarboxylase (EC 4.1.1.37). Genes: hemE (HNP49_000379, A0A7X0BS18)
  uroporphyrinogen III + 4 H(+) = coproporphyrinogen III + 4 CO2 [RHEA:19865]

Sub-pathway: protoporphyrinogen-IX from coproporphyrinogen-III (AdoMet route)
Step 1 of 1: coproporphyrinogen dehydrogenase (EC 1.3.98.3). Genes: HNP49_001952 (A0A7X0BRY0), HNP49_002528 (A0A7X0BUA6)
  coproporphyrinogen III + 2 S-adenosyl-L-methionine = protoporphyrinogen IX + 2 5'-deoxyadenosine + 2 L-methionine + 2 CO2 [RHEA:15425]

Sub-pathway: protoporphyrinogen-IX from coproporphyrinogen-III (O2 route)
Step 1 of 1: coproporphyrinogen oxidase (EC 1.3.3.3). Genes: hemF (HNP49_000882, A0A7X0BQD4)
  coproporphyrinogen III + O2 + 2 H(+) = protoporphyrinogen IX + 2 CO2 + 2 H2O [RHEA:18257]

Sub-pathway: protoporphyrin-IX from protoporphyrinogen-IX
Step 1 of 1. Genes: HNP49_002727 (A0A7X0EV78)
  protoporphyrinogen IX + 3 A = protoporphyrin IX + 3 AH2 [RHEA:62000]
